Arabinogalactan biosynthesis - Mycobacterium - Mycobacterium kiyosense
KEGG pathway mky00572
Organism: Mycobacterium kiyosense (Prokaryotes > Bacteria > Actinomycetota > Mycobacterium)
Derived from the reference map by orthology, which does not show that the pathway is active here.
Only part of this genome's gene assignments is listed here.
Class: Metabolism > Glycan biosynthesis and metabolism

[Galactofuranan biosynthesis, decaprenyl phosphate + UDP-GlcNAc (+ dTDP-Rha/UDP-Galf) => GL-5 (module M00888, complete in this genome)]
Step 1: Decaprenol phosphate + UDP-N-acetyl-D-glucosamine => GlcNAc-pyrophosphoryldecaprenol. UDP-N-acetyl-D-glucosamine + Decaprenol phosphate <=> UMP + GlcNAc-pyrophosphoryldecaprenol (R12075, EC 2.7.8.35). Catalysed by UDP-GlcNAc:undecaprenyl-phosphate/decaprenyl-phosphate GlcNAc-1-phosphate transferase: wecA (IWGMT90018_42750).
Step 2: GlcNAc-pyrophosphoryldecaprenol + dTDP-L-rhamnose => Rhamnosyl-N-acetyl-glucosaminyl-decaprenyl diphosphate. dTDP-L-rhamnose + GlcNAc-pyrophosphoryldecaprenol <=> dTDP + Rhamnosyl-N-acetyl-glucosaminyl-decaprenyl diphosphate (R12077, EC 2.4.1.289). Catalysed by N-acetylglucosaminyl-diphospho-decaprenol L-rhamnosyltransferase: wbbL (IWGMT90018_13150).
Step 3: Rhamnosyl-N-acetyl-glucosaminyl-decaprenyl diphosphate + UDP-alpha-D-galactofuranose => Glycolipid 3. UDP-alpha-D-galactofuranose + Rhamnosyl-N-acetyl-glucosaminyl-decaprenyl diphosphate <=> UDP + Glycolipid 3 (R12078, EC 2.4.1.287). Catalysed by rhamnopyranosyl-N-acetylglucosaminyl-diphospho-decaprenol beta-1,3/1,4-galactofuranosyltransferase: glfT1 (IWGMT90018_61170).
Step 4: Glycolipid 3 => Glycolipid 4. UDP-alpha-D-galactofuranose + Glycolipid 3 <=> UDP + Glycolipid 4 (R12079, EC 2.4.1.287). Catalysed by rhamnopyranosyl-N-acetylglucosaminyl-diphospho-decaprenol beta-1,3/1,4-galactofuranosyltransferase: glfT1.
Step 5: Glycolipid 4 => Glycolipid 5. UDP-alpha-D-galactofuranose + Glycolipid 4 <=> UDP + Glycolipid 5 (R12080, EC 2.4.1.288). Catalysed by galactofuranosylgalactofuranosylrhamnosyl-N-acetylglucosaminyl-diphospho-decaprenol beta-1,5/1,6-galactofuranosyltransferase: IWGMT90018_61550.

[Further reactions]
AGP + Trehalose monomycolate => mAGP. Trehalose monomycolate + AGP <=> alpha,alpha-Trehalose + mAGP (R13278, EC 2.3.1.-). Catalysed by diacylglycerol O-acyltransferase / trehalose O-mycolyltransferase / mycolyltransferase Ag85: fbpC (IWGMT90018_03330), fbpB_1 (IWGMT90018_21420), fbpB_2 (IWGMT90018_29420), fbpB_3 (IWGMT90018_61510).

[Other genes on the map]
embA (IWGMT90018_61370): putative arabinosyltransferase A [K11385; EC 2.4.2.-]
embB (IWGMT90018_61380): putative arabinosyltransferase B [K11386; EC 2.4.2.-]
IWGMT90018_61340: hypothetical protein [K13686; EC 2.4.2.46]
aftB (IWGMT90018_61520): terminal beta-(1->2)-arabinofuranosyltransferase [K13687; EC 2.4.2.-]
IWGMT90018_37970: alpha-(1->3)-arabinofuranosyltransferase [K16647; EC 2.4.2.47]
aftD (IWGMT90018_05150): alpha-(1->3)-arabinofuranosyltransferase [K16648; EC 2.4.2.-]
IWGMT90018_61130: membrane protein [K22902]
IWGMT90018_13130: hypothetical protein [K27775]

[Modules complete in this genome]
Galactofuranan biosynthesis, decaprenyl phosphate + UDP-GlcNAc (+ dTDP-Rha/UDP-Galf) => GL-5 (M00888)
